# DNAJB3
Organism: Homo sapiens
Evidence: text mining, prediction, high-throughput screens or automatic expansion of pathway diagrams; not curated as such by hand
Identifier: Q8WWF6
Protein name: Putative DnaJ homolog subfamily B member 3

Text-mined or predicted regulation:
Transcription factors without a cited paper, each regulates transcription of DNAJB3: FOXA1, FOXA2, TCF4 [ENCODE-proximal]